Organism: Zea mays CML247
Source: MaizeGDB_E2P2_CML247 E2P2 pathway table (computationally predicted pathway/genome database)

Reactions in order:
1. a jasmonate + dioxygen + NADPH + H+ => tuberonic acid + NADP+ + H2O (EC 1.14.13.dl)
   no enzyme is linked to this step in the database
2. tuberonic acid + 3'-phosphoadenylyl-sulfate => adenosine 3',5'-bisphosphate + a 12-hydroxyjasmonate sulfate + H+ (EC 2.8.2)
   enzyme: enzyme, encoded by Zm00023ab192940

Genes (1): Zm00023ab192940

This is the pathway hydroxyjasmonate sulfate biosynthesis

Identifier: PWY-6235
Synonyms: OHJA sulfate biosynthesis; hydroxyjasmonic acid sulfate biosynthesis
Pathway class: Jasmonate Biosynthesis
Linked pathways: a jasmonate -> jasmonic acid biosynthesis; (-)-jasmonate -> jasmonic acid biosynthesis
Evidence in the reference record: experimental
References: PMID 12637544

Summary (from the reference record of this pathway):
Jasmonates are an important class of compounds, related to jasmonic acid, found in many, if not all, plant species. These compounds may participate in a number of biological processes including resistance to herbivores and some pathogens, senescence, reproductive development, and protection against ozone (reviewed in [PMID 19025383, 16807821, 17513307]). Many different jasmonate precursors and jasmonate derivatives, including trans-12-hydroxyjasmonate (12-OHJA) and a 12-hydroxyjasmonate sulfate (12-OHJA sulfate) have been identified throughout the plant kingdom [PMID 17995915]. No biological activity has been attributed to the sulfated 12-OHJA derivative. Unlike the active compound, methyl JA, a 12-hydroxyjasmonate sulfate does not inhibit germination or root elongation in tomato seedlings [PMID 17995915]. Moreover, this is not likely to be a hydrolyzable storage form of hydroxyjasmonate because the Arabidopsis genome is not predicted to encode sulfatases [PMID 12637544]. The biological relevance of 12-OHJA is more ambiguous. trans-12-hydroxyjasmonate behaves the same as a 12-hydroxyjasmonate sulfate in root growth and germination assays in tomato, suggesting that it is also biologically inactive in that species [PMID 17995915]. However, 12-OHJA can induce tuber formation in potatoes. 12-OHJA also prompts distinct sets of transcriptional changes when compared to other jasmonates in tomato [PMID 17995915]. Neither of these compounds has been functionally characterized in Arabidopsis thaliana. Two enzymes are required for this biological pathway. To date, no hydroxylase capable of catalyzing the formation of trans-12-hydroxyjasmonate or an 11-hydroxyjasmonate have been identified. But, in vitro analyses have led to the indentification of an enzyme, sulfotransferase, capable of acting on both these substrates [PMID 12637544]. As seen with other aspects of the JA biosynthetic pathway, there may be multiple levels of regulation controlling the synthesis of these compounds. For example, transcript levels of the ST2A enzyme are up-regulated by its substrate, trans-12-hydroxyjasmonate indicating a possible feed-forward loop to tightly regulate the level of free 12-OHJA in Arabidopsis thaliana [PMID 12637544].
